Organism: Paraburkholderia bannensis. Proteins placed by automatic annotation (unreviewed entries).

Member: phenylacetate--CoA ligase (EC 6.2.1.30). Genes: F4827_005221 (A0A7W9U1U0)
  2-phenylacetate + ATP + CoA = phenylacetyl-CoA + AMP + diphosphate [RHEA:20956]

Pathway: phenylacetate degradation (aromatic compound metabolism) in Paraburkholderia bannensis.
